Myo-inositol biosynthesis in Sterrhoptilus dennistouni

Class: Polyol metabolism. Proteins placed by automatic annotation (unreviewed entries).

Sub-pathway: myo-inositol from D-glucose 6-phosphate
Step 1 of 2: inositol-3-phosphate synthase (EC 5.5.1.4). Genes: Isyna1a (STEDEN_R14620, A0A7K9RB61)
  D-glucose 6-phosphate = 1D-myo-inositol 3-phosphate [RHEA:10716]
Step 2 of 2: inositol-phosphate phosphatase (EC 3.1.3.25). Genes: Impa2 (STEDEN_R08915, A0A7K9RP64)
  a myo-inositol phosphate + H2O = myo-inositol + phosphate [RHEA:24056]

Not placed at a step:
Other members. Genes: Impa1 (STEDEN_R00454, A0A7K9RGK4)
